# DNA replication - Gloeothece citriformis
KEGG pathway cyc03030
Organism: Gloeothece citriformis (Prokaryotes > Bacteria > Cyanobacteriota > Gloeothece)
The steps and any description are KEGG's general ones. This genome's genes are matched to them by orthology.
Class: Genetic Information Processing > Replication and repair

[Genes]
  PCC7424_3404: DNA polymerase III, alpha subunit [K02337; EC 2.7.7.7]
  PCC7424_4900: DNA-directed DNA polymerase [K02337; EC 2.7.7.7]
  PCC7424_4439: DNA polymerase III, subunits gamma and tau [K02343; EC 2.7.7.7]
  PCC7424_5507: DNA polymerase III, subunits gamma and tau [K02343; EC 2.7.7.7]
  PCC7424_5665: DNA polymerase III, subunits gamma and tau [K02343; EC 2.7.7.7]
  PCC7424_3164: DNA polymerase III, delta prime subunit [K02341; EC 2.7.7.7]
  PCC7424_5515: DNA polymerase III delta prime subunit [K02341; EC 2.7.7.7]
  PCC7424_3459: DNA polymerase III, delta subunit [K02340; EC 2.7.7.7]
  PCC7424_5512: DNA polymerase III, delta subunit [K02340; EC 2.7.7.7]
  PCC7424_5666: DNA polymerase III, delta subunit [K02340; EC 2.7.7.7]
  PCC7424_0340: DNA polymerase III, beta subunit [K02338; EC 2.7.7.7]
  PCC7424_5506: DNA polymerase III, beta subunit [K02338; EC 2.7.7.7]
  PCC7424_1337: replicative DNA helicase [K02314; EC 5.6.2.3]
  PCC7424_5107: DNA primase [K02316; EC 2.7.7.101]
  PCC7424_3392: single-strand binding protein [K03111]
  PCC7424_5420: single-strand binding protein [K03111]
  PCC7424_4219: ribonuclease H [K03469; EC 3.1.26.4]
  PCC7424_0043: Ribonuclease H [K03470; EC 3.1.26.4]
  PCC7424_4231: DNA polymerase I [K02335; EC 2.7.7.7]
  PCC7424_2883: DNA ligase, NAD-dependent [K01972; EC 6.5.1.2]
